# Pantothenate and CoA biosynthesis - Nocardia gipuzkoensis
KEGG pathway ngp00770
Organism: Nocardia gipuzkoensis (Prokaryotes > Bacteria > Actinomycetota > Nocardia)
The steps and any description are KEGG's general ones. This genome's genes are matched to them by orthology.
Only part of this genome's gene assignments is listed here.
Class: Metabolism > Metabolism of cofactors and vitamins

[Pantothenate biosynthesis, valine/L-aspartate => pantothenate (module M00119, complete in this genome)]
1. L-Valine <=> 3-Methyl-2-oxobutanoic acid. L-Valine + 2-Oxoglutarate <=> 3-Methyl-2-oxobutanoic acid + L-Glutamate (R01214, EC 2.6.1.42). Catalysed by branched-chain amino acid aminotransferase: LTT66_02855, LTT66_14325.
2. 3-Methyl-2-oxobutanoic acid => 2-Dehydropantoate. 5,10-Methylenetetrahydrofolate + 3-Methyl-2-oxobutanoic acid + H2O <=> Tetrahydrofolate + 2-Dehydropantoate (R01226, EC 2.1.2.11). Catalysed by 3-methyl-2-oxobutanoate hydroxymethyltransferase: panB (LTT66_03140).
3. 2-Dehydropantoate <=> (R)-Pantoate. (R)-Pantoate + NADP+ <=> 2-Dehydropantoate + NADPH + H+ (R02472, EC 1.1.1.169). Catalysed by 2-dehydropantoate 2-reductase: LTT66_27220.
4. New starting compound: L-Aspartate => beta-Alanine. L-Aspartate <=> beta-Alanine + CO2 (R00489, EC 4.1.1.11). Catalysed by aspartate 1-decarboxylase: LTT66_15075.
5. (R)-Pantoate + beta-Alanine => Pantothenate. ATP + (R)-Pantoate + beta-Alanine <=> AMP + Diphosphate + Pantothenate (R02473, EC 6.3.2.1). Catalysed by pantoate--beta-alanine ligase: panC (LTT66_15070).

[Coenzyme A biosynthesis, pantothenate => CoA (module M00120, complete in this genome)]
1. Pantothenate => D-4'-Phosphopantothenate. ATP + Pantothenate <=> ADP + D-4'-Phosphopantothenate (R03018, EC 2.7.1.33). Catalysed by type I pantothenate kinase: coaA (LTT66_18600); type III pantothenate kinase: LTT66_15080.
2. D-4'-Phosphopantothenate => (R)-4'-Phosphopantothenoyl-L-cysteine. CTP + D-4'-Phosphopantothenate + L-Cysteine <=> CMP + Diphosphate + (R)-4'-Phosphopantothenoyl-L-cysteine (R04231, EC 6.3.2.5). Catalysed by phosphopantothenoylcysteine decarboxylase / phosphopantothenate---cysteine ligase: coaBC (LTT66_25575).
3. (R)-4'-Phosphopantothenoyl-L-cysteine => Pantetheine 4'-phosphate. (R)-4'-Phosphopantothenoyl-L-cysteine <=> Pantetheine 4'-phosphate + CO2 (R03269, EC 4.1.1.36). Catalysed by phosphopantothenoylcysteine decarboxylase / phosphopantothenate---cysteine ligase: coaBC.
4. Pantetheine 4'-phosphate <=> Dephospho-CoA. ATP + Pantetheine 4'-phosphate <=> Diphosphate + Dephospho-CoA (R03035, EC 2.7.7.3). Catalysed by pantetheine-phosphate adenylyltransferase: coaD (LTT66_23030).
5. Dephospho-CoA => CoA. ATP + Dephospho-CoA <=> ADP + CoA (R00130, EC 2.7.1.24). Catalysed by dephospho-CoA kinase: coaE (LTT66_01640).

[Further reactions]
- 3-Aminopropanal => beta-Alanine. 3-Aminopropanal + NAD+ + H2O <=> beta-Alanine + NADH + H+ (R00904, EC 1.2.1.3). Catalysed by aldehyde dehydrogenase (NAD+): LTT66_10680, LTT66_27600, LTT66_27835, LTT66_35110.
- Pantetheine 4'-phosphate <=> Dephospho-CoA. Dephospho-CoA + H2O <=> Pantetheine 4'-phosphate + AMP (R03036, EC 3.6.1.9). Catalysed by nucleoside triphosphate diphosphatase: LTT66_17765.
- CoA + Apo-[acyl-carrier protein] => Acyl-carrier protein + Adenosine 3',5'-bisphosphate. CoA + Apo-[acyl-carrier protein] <=> Adenosine 3',5'-bisphosphate + Acyl-carrier protein (R01625, EC 2.7.8.7). Catalysed by holo-[acyl-carrier protein] synthase: LTT66_05200; enterobactin synthetase component D / holo-[acyl-carrier protein] synthase: LTT66_23835.
- Acyl-carrier protein => Pantetheine 4'-phosphate + Apo-[acyl-carrier protein]. Acyl-carrier protein + H2O <=> Pantetheine 4'-phosphate + Apo-[acyl-carrier protein] (R01623, EC 3.1.4.14). Catalysed by [acyl-carrier-protein] phosphodiesterase: LTT66_23830.
- Pyruvate => (S)-2-Acetolactate. (S)-2-Acetolactate + CO2 <=> 2 Pyruvate (R00226, EC 2.2.1.6). Catalysed by acetolactate synthase I/II/III large subunit: LTT66_10875, LTT66_22650, LTT66_27605; acetolactate synthase I/III small subunit: ilvN (LTT66_22655).
- (S)-2-Acetolactate => (R)-2,3-Dihydroxy-3-methylbutanoate. (R)-2,3-Dihydroxy-3-methylbutanoate + NADP+ <=> (S)-2-Acetolactate + NADPH + H+ (R04439, EC 1.1.1.86). Catalysed by ketol-acid reductoisomerase: ilvC (LTT66_22660).
- (R)-2,3-Dihydroxy-3-methylbutanoate => 3-Methyl-2-oxobutanoic acid. (R)-2,3-Dihydroxy-3-methylbutanoate <=> 3-Methyl-2-oxobutanoic acid + H2O (R04441, EC 4.2.1.9). Catalysed by dihydroxy-acid dehydratase: ilvD (LTT66_05390), ilvD (LTT66_22640).
- 5,6-Dihydrouracil => 3-Ureidopropionate. 5,6-Dihydrouracil + H2O <=> 3-Ureidopropionate (R02269, EC 3.5.2.2). Catalysed by dihydropyrimidinase: hydA (LTT66_27045).
- 3-Ureidopropionate => beta-Alanine. 3-Ureidopropionate + H2O <=> beta-Alanine + CO2 + Ammonia (R00905, EC 3.5.1.6). Catalysed by beta-ureidopropionase: LTT66_27040.
- Pantetheine => Pantetheine 4'-phosphate. ATP + Pantetheine <=> ADP + Pantetheine 4'-phosphate (R02971, EC 2.7.1.33). Catalysed by type I pantothenate kinase: coaA; type III pantothenate kinase: LTT66_15080.
- N-((R)-Pantothenoyl)-L-cysteine => (R)-4'-Phosphopantothenoyl-L-cysteine. ATP + N-((R)-Pantothenoyl)-L-cysteine <=> ADP + (R)-4'-Phosphopantothenoyl-L-cysteine (R04391, EC 2.7.1.33). Catalysed by type I pantothenate kinase: coaA; type III pantothenate kinase: LTT66_15080.

[Modules complete in this genome]
- Valine/isoleucine biosynthesis, pyruvate => valine / 2-oxobutanoate => isoleucine (M00019)
- Pantothenate biosynthesis, valine/L-aspartate => pantothenate (M00119)
- Coenzyme A biosynthesis, pantothenate => CoA (M00120)
